A KEGG organism pathway
Organism: Phasianus colchicus (Ring-necked pheasant) (Eukaryotes > Animals > Birds > Galliformes)
Projected from a reference pathway through KEGG orthologs, so not all of it need apply to this organism.

[Reactions]
* 3-Methyl-2-oxobutanoic acid => L-Valine. L-Valine + 2-Oxoglutarate <=> 3-Methyl-2-oxobutanoic acid + L-Glutamate (R01214, EC 2.6.1.42). Catalysed by branched-chain amino acid aminotransferase: BCAT1 (116231808), 116239620.
* (S)-3-Methyl-2-oxopentanoic acid => L-Isoleucine. L-Isoleucine + 2-Oxoglutarate <=> (S)-3-Methyl-2-oxopentanoic acid + L-Glutamate (R02199, EC 2.6.1.42). Catalysed by branched-chain amino acid aminotransferase: BCAT1, 116239620.
* L-Threonine => 2-Oxobutanoate. L-Threonine <=> 2-Oxobutanoate + Ammonia (R00996, EC 4.3.1.19). Catalysed by threonine dehydratase: 116234791; L-serine/L-threonine ammonia-lyase: SDSL (116228327).
* L-Leucine <=> 4-Methyl-2-oxopentanoate. L-Leucine + 2-Oxoglutarate <=> 4-Methyl-2-oxopentanoate + L-Glutamate (R01090, EC 2.6.1.42). Catalysed by branched-chain amino acid aminotransferase: BCAT1, 116239620.

Name of this pathway: Valine, leucine and isoleucine biosynthesis - Phasianus colchicus (Ring-necked pheasant)
KEGG pathway pcoc00290
Class: Metabolism > Amino acid metabolism
